Oxidative phosphorylation in Marinobacter adhaerens HP15

Class: Energy metabolism. Proteins placed by automatic annotation (unreviewed entries).

Member: cytochrome-c oxidase (EC 7.1.1.9). Genes: HP15_3772 (E4PI50), HP15_2107 (E4PRG2)
  4 Fe(II)-[cytochrome c] + O2 + 8 H(+)(in) = 4 Fe(III)-[cytochrome c] + 2 H2O + 4 H(+)(out) [RHEA:11436]
Other members. Genes: HP15_2110 (E4PRG5)
